Taurine biosynthesis in Rousettus aegyptiacus

Class: Organosulfur biosynthesis. Proteins placed by automatic annotation (unreviewed entries).

Sub-pathway: hypotaurine from L-cysteine
Step 1 of 2: cysteine dioxygenase (EC 1.13.11.20). Genes: HJG63_002616 (A0A7J8EXE3)
  L-cysteine + O2 = 3-sulfino-L-alanine + H(+) [RHEA:20441]
